A KEGG organism pathway
Organism: Paenibacillus hexagrammi (Prokaryotes > Bacteria > Bacilli > Paenibacillus)
Genes are placed on KEGG's reference pathway by orthology. The organism may not use every step.
Only part of this genome's gene assignments is listed here.

Reactions:
- L-Methionine => S-Adenosyl-L-methionine. Orthophosphate + Diphosphate + S-Adenosyl-L-methionine <=> ATP + L-Methionine + H2O (R00177, EC 2.5.1.6). Catalysed by S-adenosylmethionine synthetase: metK (L0M14_27515).
- cis-beta-D-Glucosyl-2-hydroxycinnamate => cis-2-Hydroxycinnamate. cis-beta-D-Glucosyl-2-hydroxycinnamate + H2O <=> cis-2-Hydroxycinnamate + D-Glucose (R04998, EC 3.2.1.21). Catalysed by beta-glucosidase: L0M14_18805; beta-glucosidase: L0M14_22490.
- 3-Dehydroshikimate => 3,5-Dehydroshikimate. 3-Dehydroshikimate + NADP+ <=> 3,5-Dehydroshikimate + NADPH + H+ (R12885, EC 1.1.1.25). Catalysed by shikimate dehydrogenase: aroE (L0M14_07735).

This pathway is Biosynthesis of various plant secondary metabolites - Paenibacillus hexagrammi.
KEGG pathway phex00999
Class: Metabolism > Biosynthesis of other secondary metabolites
